Organism: Gossypium hirsutum
Source: MapMan bin assignment (PLAZA 5.0)

Genes assigned to this bin (6):
Gohir.A05G019500, Gohir.A06G058600, Gohir.A13G198300, Gohir.D05G020600, Gohir.D06G056900, Gohir.D13G203800

MapMan bin: Protein homeostasis > ubiquitin-proteasome system > 26S proteasome > 19S regulatory particle > ATPase components > regulatory component RPT6
Identifier: 19.2.5.2.1.6
Parent bin: Protein homeostasis > ubiquitin-proteasome system > 26S proteasome > 19S regulatory particle > ATPase components
